Malonyl-CoA biosynthesis in Pontixanthobacter aestiaquae

Class: Lipid metabolism. Proteins placed by automatic annotation (unreviewed entries).

Sub-pathway: malonyl-CoA from acetyl-CoA
Step 1 of 1: biotin carboxylase (EC 6.3.4.14). Genes: accC (GRI35_07670, A0A844Z8H1)
  N(6)-biotinyl-L-lysyl-[protein] + hydrogencarbonate + ATP = N(6)-carboxybiotinyl-L-lysyl-[protein] + ADP + phosphate + H(+) [RHEA:13501]
Step 1 of 1: acetyl-CoA carboxytransferase (EC 2.1.3.15). Genes: accA (GRI35_08400, A0A844Z8U9), accD (GRI35_10885, A0A844ZDL0)
  N(6)-carboxybiotinyl-L-lysyl-[protein] + acetyl-CoA = N(6)-biotinyl-L-lysyl-[protein] + malonyl-CoA [RHEA:54728]
